Path2Models BMID000000140260: Glyoxylate and dicarboxylate metabolism
Organism: Novosphingobium sp. PP1Y
39 reactions and 78 genes.
The model assigns no subsystems; reactions are grouped by the KEGG pathway of their KEGG reaction, so a group may be only a fragment of its pathway. Arrows are two-way because the pipeline did not curate directions.

1. isocitrate hydro-lyase (cis-aconitate-forming), EC 4.2.1.3
   H2O + cis-aconitate(3-) <-> isocitrate(3-)  (intracellular)
   Genes: PP1Y_AT11916 or PP1Y_AT35121

2. isocitrate glyoxylate-lyase (succinate-forming), EC 4.1.3.1
   isocitrate(3-) <-> succinate(2-) + glyoxylate  (intracellular)
   Genes: PP1Y_AT18131

3. acetyl-CoA:glyoxylate C-acetyltransferase (thioester-hydrolysing, carboxymethyl-forming), EC 2.3.3.9, 4.1.3.2
   H2O + acetyl-CoA(4-) + glyoxylate <-> H(+) + CoA + (S)-malate  (intracellular)
   Genes: PP1Y_AT20390 or MetaCyc_GJD2_1971_MONOMER

4. (S)-malate:NAD+ oxidoreductase, EC 1.1.1.299, 1.1.1.37, 1.1.1.38
   H(+) + NADH(2-) + oxaloacetate <-> NAD(+) + (S)-malate  (intracellular)
   Genes: PP1Y_AT17313 or MetaCyc_GJD2_1664_MONOMER

5. D-Glycerate:NAD+ 2-oxidoreductase, EC 1.1.1.26, 1.1.1.29, 1.1.1.79, 1.1.1.81
   H(+) + NADH(2-) + 3-hydroxypyruvate <-> D-glycerate + NAD(+)  (intracellular)
   Genes: PP1Y_Mpl4039

6. ATP:(R)-glycerate 3-phosphotransferase, EC 2.7.1.31
   H(+) + 3-phospho-D-glycerate + ADP <-> D-glycerate + ATP  (intracellular)
   Genes: PP1Y_AT25020

7. D-Glycerate:NADP+ 2-oxidoreductase, EC 1.1.1.79, 1.1.1.81, 1.1.1.92
   H(+) + 3-hydroxypyruvate + NADPH <-> D-glycerate + NADP(+)  (intracellular)
   Genes: PP1Y_Mpl4039

8. (R)-Glycerate:NAD+ oxidoreductase, EC 1.1.1.-, 1.1.1.60
   H(+) + NADH(2-) + 2-hydroxy-3-oxopropanoate <-> D-glycerate + NAD(+)  (intracellular)
   Genes: PP1Y_AT5321

9. (R)-Glycerate:NADP+ oxidoreductase, EC 1.1.1.60
   H(+) + 2-hydroxy-3-oxopropanoate + NADPH <-> D-glycerate + NADP(+)  (intracellular)
   Genes: PP1Y_AT5321 or MetaCyc_GJD2_3541_MONOMER or MetaCyc_GJD2_530_MONOMER

10. glycolate:NADP+ oxidoreductase, EC 1.1.1.26, 1.1.1.79
   H(+) + NADPH + glyoxylate <-> glycolate + NADP(+)  (intracellular)
   Genes: PP1Y_Mpl4039 or MetaCyc_GJD2_3866_MONOMER

11. 2-Phosphoglycolate phosphohydrolase, EC 3.1.3.18
   H2O + 2-phosphonatoglycolate(3-) <-> glycolate + phosphate  (intracellular)
   Genes: PP1Y_AT18954 or PP1Y_AT20626 or MetaCyc_GJD2_1827_MONOMER or MetaCyc_GJD2_1994_MONOMER

12. Glycolate:oxygen 2-oxidoreductase, EC 1.1.3.-, 1.1.3.15
   hydrogen peroxide + glyoxylate <-> glycolate + dioxygen  (intracellular)
   Genes: PP1Y_Mpl4039

13. Glycolate:NAD+ oxidoreductase, EC 1.1.1.26, 1.1.1.29, 1.1.1.79
   H(+) + NADH(2-) + glyoxylate <-> glycolate + NAD(+)  (intracellular)
   Genes: PP1Y_Mpl4039 or MetaCyc_GJD2_2597_MONOMER

14. glycolate:acceptor 2-oxidoreductase, EC 1.1.99.14
   AH2 + glyoxylate <-> glycolate + an oxidized electron acceptor  (intracellular)
   Genes: PP1Y_Mpl4039

15. methylsuccinyl-CoA:acceptor 2,3-oxidoreductase
   AH2 + mesaconyl-C1-CoA <-> methylsuccinyl-CoA + an oxidized electron acceptor  (intracellular)
   Genes: PP1Y_AT31373 or PP1Y_AT31999

16. Formate:NAD+ oxidoreductase, EC 1.2.1.2
   formate + NAD(+) <-> NADH(2-) + CO(2)  (intracellular)
   Genes: PP1Y_AT21359 or PP1Y_AT21382 or PP1Y_AT21411 or MetaCyc_GJD2_2065_MONOMER or MetaCyc_GJD2_2067_MONOMER or MetaCyc_GJD2_2068_MONOMER or MetaCyc_GJD2_4614_MONOMER

17. glycine synthase, EC 1.4.4.2, 1.8.1.4, 2.1.2.10
   glycine + (6S)-5,6,7,8-tetrahydrofolate + NAD(+) <-> NADH(2-) + CO(2) + NH4(+) + (6R)-5,10-methylenetetrahydrofolate  (intracellular)
   Genes: PP1Y_AT27967 or PP1Y_AT27970 or MetaCyc_GJD2_1660_MONOMER

18. 5,10-Methylenetetrahydrofolate:glycine hydroxymethyltransferase, EC 2.1.2.1
   (6R)-5,10-methylenetetrahydrofolate + H2O + glycine <-> L-serine + (6S)-5,6,7,8-tetrahydrofolate  (intracellular)
   Genes: PP1Y_AT24830 or PP1Y_AT27970 or MetaCyc_GJD2_2348_MONOMER

19. L-Serine:glyoxylate aminotransferase, EC 2.6.1.45
   L-serine + glyoxylate <-> glycine + 3-hydroxypyruvate  (intracellular)
   Genes: PP1Y_AT24830

20. hydroxypyruvate aldose-ketose-isomerase, EC 5.3.1.22
   3-hydroxypyruvate <-> 2-hydroxy-3-oxopropanoate  (intracellular)
   Genes: PP1Y_Mpl7589 or MetaCyc_GJD2_4156_MONOMER

21. 10-Formyltetrahydrofolate amidohydrolase, EC 3.5.1.10
   H2O + 10-formyltetrahydrofolate(2-) <-> H(+) + formate + (6S)-5,6,7,8-tetrahydrofolate  (intracellular)
   Genes: PP1Y_AT33582 or PP1Y_Mpl6662 or MetaCyc_GJD2_4081_MONOMER or MetaCyc_GJD2_3165_MONOMER

22. Formamide amidohydrolase, EC 3.5.1.49
   formamide + H2O <-> NH4(+) + formate  (intracellular)
   Genes: MetaCyc_GJD2_1044_MONOMER

23. N-Formyl-L-glutamate amidohydrolase, EC 3.5.1.68
   formate + L-glutamate <-> N-formyl-L-glutamate(2-) + H2O  (intracellular)
   Genes: MetaCyc_GJD2_2849_MONOMER or MetaCyc_GJD2_2878_MONOMER

24. L-Glutamate:ammonia ligase (ADP-forming), EC 6.3.1.2
   H(+) + L-glutamine zwitterion + ADP + phosphate <-> NH4(+) + ATP + L-glutamate  (intracellular)
   Genes: PP1Y_AT5538 or PP1Y_AT30803 or MetaCyc_GJD2_551_MONOMER

25. L-glutamate:ferredoxin oxidoreductase (transaminating), EC 1.4.7.1
   2 H(+) + 2 reduced ferredoxin + 2-oxoglutarate + L-glutamine zwitterion <-> 2 oxidized ferredoxin + 2 L-glutamate  (intracellular)
   Genes: MetaCyc_GJD2_6_MONOMER or MetaCyc_GJD2_2186_MONOMER

26. meso-tartrate:NAD+ oxidoreductase, EC 1.1.1.93, 1.3.1.7
   H(+) + NADH(2-) + 2-hydroxy-3-oxosuccinate(2-) <-> (2R,3S)-tartrate + NAD(+)  (intracellular)
   Genes: PP1Y_AT16065 or PP1Y_AT31145 or PP1Y_Mpl4131 or MetaCyc_GJD2_3874_MONOMER or MetaCyc_GJD2_1535_MONOMER or MetaCyc_GJD2_2947_MONOMER

27. R06180, EC 1.1.1.93
   H(+) + NADH(2-) + 2-hydroxy-3-oxosuccinate(2-) <-> NAD(+) + L-tartrate  (intracellular)
   Genes: PP1Y_AT16065 or PP1Y_AT31145 or PP1Y_Mpl4131 or MetaCyc_GJD2_3874_MONOMER or MetaCyc_GJD2_1535_MONOMER or MetaCyc_GJD2_2947_MONOMER

28. hydrogen-peroxide:hydrogen-peroxide oxidoreductase, EC 1.11.1.21, 1.11.1.6
   2 H2O + dioxygen <-> 2 hydrogen peroxide  (intracellular)
   Genes: PP1Y_AT24846 or MetaCyc_GJD2_4407_MONOMER or MetaCyc_GJD2_2350_MONOMER

29. D-Ribulose 1,5-bisphosphate oxygenase, EC 4.1.1.-, 4.1.1.39
   2 H(+) + 3-phospho-D-glycerate + 2-phosphonatoglycolate(3-) <-> D-ribulose 1,5-bisphosphate(4-) + dioxygen  (intracellular)
   Genes: PP1Y_AT33546 or PP1Y_AT67

30. (R)-3-Hydroxybutanoyl-CoA:NADP+ oxidoreductase, EC 1.1.1.36
   H(+) + acetoacetyl-CoA(4-) + NADPH <-> (R)-3-hydroxybutanoyl-CoA(4-) + NADP(+)  (intracellular)
   Genes: PP1Y_AT785 or PP1Y_Lpl1399

31. (3R)-3-Hydroxybutanoyl-CoA hydro-lyase, EC 1.1.1.36, 4.2.1.55
   H2O + crotonoyl-CoA(4-) <-> (R)-3-hydroxybutanoyl-CoA(4-)  (intracellular)

32. 4-hydroxy-2-oxoglutarate glyoxylate-lyase (pyruvate-forming), EC 4.1.1.3, 4.1.2.14, 4.1.3.16
   pyruvate + glyoxylate <-> 4-hydroxy-2-oxoglutarate(2-)  (intracellular)
   Genes: PP1Y_AT6922

33. citrate hydro-lyase (cis-aconitate-forming), EC 4.2.1.3, 4.2.1.4
   H2O + cis-aconitate(3-) <-> citrate  (intracellular)
   Genes: PP1Y_AT11916 or PP1Y_AT35121 or MetaCyc_GJD2_1144_MONOMER or MetaCyc_GJD2_3314_MONOMER

34. acetyl-CoA:oxaloacetate C-acetyltransferase (thioester-hydrolysing), EC 2.3.3.1, 2.3.3.3, 4.1.3.7
   H2O + acetyl-CoA(4-) + oxaloacetate <-> H(+) + CoA + citrate  (intracellular)
   Genes: PP1Y_AT27179 or PP1Y_AT27535 or PP1Y_AT8888 or PP1Y_Mpl5178 or MetaCyc_GJD2_2569_MONOMER

35. Acetyl-CoA:acetyl-CoA C-acetyltransferase, EC 2.3.1.16, 2.3.1.9
   CoA + acetoacetyl-CoA(4-) <-> 2 acetyl-CoA(4-)  (intracellular)
   Genes: PP1Y_AT12778 or PP1Y_AT27433 or PP1Y_AT29734 or PP1Y_AT31387 or PP1Y_AT31984 or PP1Y_Mpl2944 or PP1Y_Mpl2994

36. (R)-Methylmalonyl-CoA CoA-carbonylmutase, EC 5.4.99.2
   succinyl-CoA(5-) <-> (R)-methylmalonyl-CoA(5-)  (intracellular)
   Genes: PP1Y_AT29712

37. Methylmalonyl-CoA epimerase, EC 5.1.99.1
   (R)-methylmalonyl-CoA(5-) <-> (S)-methylmalonyl-CoA(5-)  (intracellular)
   Genes: PP1Y_AT29728

38. Propanoyl-CoA:carbon-dioxide ligase (ADP-forming), EC 6.4.1.3
   H(+) + (S)-methylmalonyl-CoA(5-) + ADP + phosphate <-> ATP + bicarbonate + propionyl-CoA(4-)  (intracellular)
   Genes: PP1Y_AT29672 or PP1Y_AT29745

39. (2S)-ethylmalonyl-CoA epimerase, EC 5.1.99.1
   (2S)-ethylmalonyl-CoA <-> (S)-ethylmalonyl-CoA  (intracellular)
   Genes: PP1Y_AT29728